Organism: Petunia axillaris
Source: MapMan bin assignment (PLAZA 5.0)

Genes assigned to this bin (1):
- Peaxi162Scf00286g00722

MapMan bin: RNA biosynthesis > RNA polymerase II-dependent transcription > transcription termination > R-loop removal > type-1A topoisomerase (TOP3b)
Identifier: 15.3.6.2.3
Parent bin: RNA biosynthesis > RNA polymerase II-dependent transcription > transcription termination > R-loop removal
